Adenosylcobalamin biosynthesis in Caballeronia ptereochthonis

Class: Cofactor biosynthesis. Proteins placed by automatic annotation (unreviewed entries).

Sub-pathway: cob(II)yrinate a,c-diamide from precorrin-2 (aerobic route)
Step 1 of 10: precorrin-2 C(20)-methyltransferase (EC 2.1.1.130). Genes: AWB83_00825 (A0A157ZP24)
  precorrin-2 + S-adenosyl-L-methionine = precorrin-3A + S-adenosyl-L-homocysteine + H(+) [RHEA:16841]

Sub-pathway: cob(II)yrinate a,c-diamide from sirohydrochlorin (anaerobic route)
Step 6 of 10: cobalt-precorrin-5B (C(1))-methyltransferase (EC 2.1.1.195). Genes: cbiD (AWB83_00821, A0A157ZP10)
  Co-precorrin-5B + S-adenosyl-L-methionine = Co-precorrin-6A + S-adenosyl-L-homocysteine [RHEA:26285]

Sub-pathway: adenosylcobalamin from cob(II)yrinate a,c-diamide
Step 2 of 7: corrinoid adenosyltransferase (EC 2.5.1.17). Genes: AWB83_00849 (A0A157ZPI5)
  2 cob(II)alamin + reduced [electron-transfer flavoprotein] + 2 ATP = 2 adenosylcob(III)alamin + 2 triphosphate + oxidized [electron-transfer flavoprotein] + 3 H(+) [RHEA:28671]
  2 cob(II)yrinate a,c diamide + reduced [electron-transfer flavoprotein] + 2 ATP = 2 adenosylcob(III)yrinate a,c-diamide + 2 triphosphate + oxidized [electron-transfer flavoprotein] + 3 H(+) [RHEA:11528]
Step 5 of 7: adenosylcobinamide-phosphate guanylyltransferase (EC 2.7.7.62); adenosylcobinamide kinase (EC 2.7.1.156). Genes: AWB83_01996 (A0A158ANU3)
  adenosylcob(III)inamide phosphate + GTP + H(+) = adenosylcob(III)inamide-GDP + diphosphate [RHEA:22712]
  adenosylcob(III)inamide + ATP = adenosylcob(III)inamide phosphate + ADP + H(+) [RHEA:15769]
  adenosylcob(III)inamide + GTP = adenosylcob(III)inamide phosphate + GDP + H(+) [RHEA:15765]
Step 7 of 7: adenosylcobinamide-GDP ribazoletransferase (EC 2.7.8.26). Genes: cobS (AWB83_01991, A0A158ALG1)
  alpha-ribazole 5'-phosphate + adenosylcob(III)inamide-GDP = adenosylcob(III)alamin 5'-phosphate + GMP + H(+) [RHEA:23560]
  alpha-ribazole + adenosylcob(III)inamide-GDP = adenosylcob(III)alamin + GMP + H(+) [RHEA:16049]

Not placed at a step:
Member: threonine-phosphate decarboxylase (EC 4.1.1.81). Genes: AWB83_01994 (A0A158ALL8)
  O-phospho-L-threonine + H(+) = (R)-1-aminopropan-2-yl phosphate + CO2 [RHEA:11492]
Other members. Genes: AWB83_00819 (A0A157ZNZ0), AWB83_00822 (A0A157ZP14), AWB83_00826 (A0A157ZP17), AWB83_00820 (A0A157ZP20), AWB83_00824 (A0A157ZQL4), cobD (AWB83_01995, A0A158ALY6), cobQ (AWB83_01997, A0A158AM80), cobD (AWB83_06856, A0A158EB84)
